A KEGG organism pathway
Organism: Cryptococcus gattii (Eukaryotes > Fungi > Basidiomycetes > Tremellomycetes)
The steps and any description are KEGG's general ones. This genome's genes are matched to them by orthology.

Genes
  CGB_D6240C: DNA-dependent RNA polymerase II RPB140 [K03010; EC 2.7.7.6]
  CGB_E5020W: DNA-directed RNA polymerase II largest subunit [K03006; EC 2.7.7.6]
  CGB_E6710C: RNA polymerase II subunit 3 [K03011]
  CGB_B5180W: DNA-directed RNA polymerase II 13.3 kDa polypeptide [K03008]
  CGB_I1280W: hypothetical protein [K03012]
  CGB_D7770C: hypothetical protein [K03015]
  CGB_H1040W: DNA-directed RNA polymerase [K03021; EC 2.7.7.6]
  CGB_F6200C: DNA-directed RNA polymerase III largest subunit [K03018; EC 2.7.7.6]
  CGB_B6320C: DNA-directed RNA polymerase [K03020]
  CGB_D5590C: DNA-directed RNA polymerases I and III 40 kDa polypeptide (AC40) [K03027]
  CGB_E6680C: hypothetical protein [K03023]
  CGB_E0380C: hypothetical protein [K03026]
  CGB_A6480W: hypothetical protein [K14721]
  CGB_F1470C: DNA-directed RNA polymerase III 34 kDa polypeptide [K03025]
  CGB_D2040W: hypothetical protein [K03024]
  CGB_I2230C: hypothetical protein [K03022]
  CGB_G5640W: RNA polymerase III smallest subunit [K03019]
  CGB_F1160C: DNA-directed RNA polymerase I polypeptide 2 [K03002; EC 2.7.7.6]
  CGB_D5700C: DNA-directed RNA polymerase I 190 kDa polypeptide [K02999; EC 2.7.7.6]
  CGB_C4440C: DNA-directed RNA polymerase I 13.7 kDa polypeptide [K03000]
  CGB_K2660C: hypothetical protein [K03004]
  CGB_B6340C: hypothetical protein [K03005]
  CGB_H2540C: DNA-directed RNA polymerases I, II and III polypeptide [K03014]
  CGB_H3630W: DNA-directed RNA polymerases I, II and III 17.1 kDapolypeptide [K03016]

Name of this pathway: RNA polymerase - Cryptococcus gattii
KEGG pathway cgi03020
Class: Genetic Information Processing > Transcription
